A KEGG organism pathway
Organism: Roseobacter denitrificans (Prokaryotes > Bacteria > Alphaproteobacteria > Roseobacter)
The steps and any description are KEGG's general ones. This genome's genes are matched to them by orthology.

Reactions
* 2-Oxo-2,3-dihydrofuran-5-acetate => 3-Oxoadipate. 2-Oxo-2,3-dihydrofuran-5-acetate + H2O <=> 3-Oxoadipate (R02991, EC 3.1.1.24). Catalysed by 3-oxoadipate enol-lactonase: pcaD (RD1_3932).
* 2-Hydroxymuconate <=> gamma-Oxalocrotonate (R03966, EC 5.3.2.6). Catalysed by 4-oxalocrotonate tautomerase: RD1_1131.
* 3,4-Dihydroxybenzoate => 3-Carboxy-cis,cis-muconate. 3,4-Dihydroxybenzoate + Oxygen <=> 3-Carboxy-cis,cis-muconate (R01631, EC 1.13.11.3). Catalysed by protocatechuate 3,4-dioxygenase, alpha subunit: pcaG (RD1_3775); protocatechuate 3,4-dioxygenase, beta subunit: pcaH (RD1_3774).
* 3-Carboxy-cis,cis-muconate => 2-Carboxy-2,5-dihydro-5-oxofuran-2-acetate. 2-Carboxy-2,5-dihydro-5-oxofuran-2-acetate <=> 3-Carboxy-cis,cis-muconate (R03307, EC 5.5.1.2). Catalysed by 3-carboxy-cis,cis-muconate cycloisomerase: pcaB (RD1_3935).
* 2-Carboxy-2,5-dihydro-5-oxofuran-2-acetate <=> 2-Oxo-2,3-dihydrofuran-5-acetate. 2-Carboxy-2,5-dihydro-5-oxofuran-2-acetate <=> 2-Oxo-2,3-dihydrofuran-5-acetate + CO2 (R03470, EC 4.1.1.44). Catalysed by 4-carboxymuconolactone decarboxylase: pcaC (RD1_3773), RD1_3274.
* 4-Hydroxybenzoate <=> 3,4-Dihydroxybenzoate. 4-Hydroxybenzoate + Oxygen + NADPH + H+ <=> 3,4-Dihydroxybenzoate + NADP+ + H2O (R01298, EC 1.14.13.2). Catalysed by p-hydroxybenzoate 3-monooxygenase: pobA (RD1_2336).
* 3-Hydroxypimeloyl-CoA => 3-Oxopimeloyl-CoA. 3-Hydroxypimeloyl-CoA + NAD+ <=> 3-Oxopimeloyl-CoA + NADH + H+ (R05305, EC 1.1.1.35). Catalysed by 3-hydroxyacyl-CoA dehydrogenase / enoyl-CoA hydratase / 3-hydroxybutyryl-CoA epimerase: fadJ (RD1_3973).
* Glutaryl-CoA => Crotonoyl-CoA. Glutaryl-CoA + Electron-transferring flavoprotein <=> Crotonoyl-CoA + Reduced electron-transferring flavoprotein + CO2 (R02488, EC 1.3.8.6). Catalysed by glutaryl-CoA dehydrogenase: gcdH (RD1_3956).
* Crotonoyl-CoA => (S)-3-Hydroxybutanoyl-CoA. (S)-3-Hydroxybutanoyl-CoA <=> Crotonoyl-CoA + H2O (R03026, EC 4.2.1.17). Catalysed by 3-hydroxyacyl-CoA dehydrogenase / enoyl-CoA hydratase / 3-hydroxybutyryl-CoA epimerase: fadJ.
* (S)-3-Hydroxybutanoyl-CoA => Acetoacetyl-CoA. (S)-3-Hydroxybutanoyl-CoA + NADP+ <=> Acetoacetyl-CoA + NADPH + H+ (R01976, EC 1.1.1.157). Catalysed by 3-hydroxybutyryl-CoA dehydrogenase: bhbD (RD1_1385).
* Acetoacetyl-CoA => Acetyl-CoA. 2 Acetyl-CoA <=> CoA + Acetoacetyl-CoA (R00238, EC 2.3.1.9). Catalysed by acetyl-CoA C-acetyltransferase: bktB (RD1_0201), phbA (RD1_3394), RD1_0025, fadA (RD1_3972).

Compounds on the reference map, across all species
Pyruvate; Acetyl-CoA; Oxaloacetate; Acetaldehyde; Catechol; Succinyl-CoA; Phenol; 4-Hydroxybenzoate; Benzoate; 2,3-Dihydroxybenzoate; 3,4-Dihydroxybenzoate; Acetoacetyl-CoA; Benzoyl-CoA; Glutaryl-CoA; Hydroquinone; 3-Hydroxybenzoate; 2-Hydroxy-2,4-pentadienoate; 2,5-Dihydroxybenzoate; 2-Hydroxymuconate semialdehyde; 3-Oxoadipate; Crotonoyl-CoA; Pimeloyl-CoA; (S)-3-Hydroxybutanoyl-CoA; 3-Carboxy-cis,cis-muconate; 2-Carboxy-2,5-dihydro-5-oxofuran-2-acetate; Benzene; Resorcinol; 2-Maleylacetate; 3-Oxoadipyl-CoA; Glutaconyl-1-CoA; cis,cis-Muconate; 2-Hydroxymuconate; 4-Methoxybenzoate; Benzene-1,2,4-triol; 4-Hydroxybenzoyl-CoA; gamma-Oxalocrotonate; 2-Oxo-2,3-dihydrofuran-5-acetate; 4-Hydroxy-2-oxopentanoate; 2-Pyrone-4,6-dicarboxylate; 3-Hydroxy-cis,cis-muconate; cis-1,2-Dihydrobenzene-1,2-diol; 4-Carboxy-4-hydroxy-2-oxoadipate; (1E,3E)-4-Hydroxybuta-1,3-diene-1,2,4-tricarboxylate; (1E)-4-Oxobut-1-ene-1,2,4-tricarboxylate; 3-Carboxy-2-hydroxymuconate semialdehyde; 4-Carboxy-2-hydroxymuconate semialdehyde; 3-Carboxy-2,5-dihydro-5-oxofuran-2-acetate; 2-Hydroxy-2-hydropyrone-4,6-dicarboxylate; Parapyruvate; 4-Methylene-2-oxoglutarate; (1R,6S)-1,6-Dihydroxycyclohexa-2,4-diene-1-carboxylate; Cyclohexa-1,5-diene-1-carbonyl-CoA; 2-Aminobenzenesulfonate; 3-Sulfocatechol; 3-Hydroxypimeloyl-CoA; 3-Oxopimeloyl-CoA; 6-Carboxyhex-2-enoyl-CoA; 6-Hydroxycyclohex-1-ene-1-carbonyl-CoA; Cyclohexa-2,5-diene-1-carbonyl-CoA; Cyclohexa-1,4-diene-1-carbonyl-CoA; Cyclohex-1-ene-1-carbonyl-CoA; 2-Hydroxycyclohexane-1-carbonyl-CoA; 2-Oxocyclohexane-1-carbonyl-CoA; 6-Oxocyclohex-1-ene-1-carbonyl-CoA; Cyclohexane-1-carboxylate; Cyclohexane-1-carbonyl-CoA; 5-Carboxy-2-pentenoyl-CoA; (S)-5-Oxo-2,5-dihydrofuran-2-acetate; 3,4-Didehydroadipyl-CoA; 3,4-Didehydroadipyl-CoA semialdehyde; 2,3-Epoxy-2,3-dihydrobenzoyl-CoA; 2,6-Dihydroxybenzoate

Name of this pathway: Benzoate degradation - Roseobacter denitrificans
KEGG pathway rde00362
Class: Metabolism > Xenobiotics biodegradation and metabolism
